Translesion synthesis by Y family DNA polymerases bypasses lesions on DNA template

Organism: Schizosaccharomyces pombe
Source: Reactome R-SPO-110313; GO: translesion synthesis (GO:0019985)

Inferred computationally, by protein orthology, from the curated human pathway; names of forms and residue numbers follow that pathway's proteins.

PMID: 10583946, 10856253, 24716551

Parent pathway: DNA Damage Bypass
Sub-pathways:
- Termination of translesion DNA synthesis
- Translesion synthesis by REV1
- Translesion synthesis by POLK
- Translesion synthesis by POLI
- Translesion Synthesis by POLH

Genes (sub-pathways included) (28): cdc1, cdc27, cdc48, cdm1, dpb2, dpb3, dpb4, eso1, mug40, npl4, pcn1, pol2, pol3, rev1, rev3, rev7, rfc1, rfc2, rfc3, rfc4, rfc5, ssb2, ssb3, ubp1, ubp12, ubp3, ubp4, ufd1